# Flagellar assembly - Oricola thermophila
KEGG pathway orm02040
Organism: Oricola thermophila (Prokaryotes > Bacteria > Alphaproteobacteria > Oricola)
Projected from a reference pathway through KEGG orthologs, so not all of it need apply to this organism.
Class: Cellular Processes > Cell motility

## Genes
HTY61_14880: flagellar hook-basal body complex protein FliE [K02408]
fliF (HTY61_14820): flagellar M-ring protein FliF [K02409]
fliG (HTY61_14930): flagellar motor switch protein FliG [K02410]
fliI (HTY61_14900): flagellar protein export ATPase FliI [K02412; EC 7.4.2.8]
HTY61_14850: flagellar basal body-associated FliL family protein [K02415]
HTY61_14920: FliM/FliN family flagellar motor switch protein [K02416]
HTY61_14925: FliM/FliN family flagellar motor switch protein [K02417]
fliP (HTY61_14845): flagellar type III secretion system pore protein FliP [K02419]
HTY61_14755: flagellar biosynthetic protein FliQ [K02420]
HTY61_14745: flagellar biosynthetic protein FliR [K02421]
flhA (HTY61_14750): flagellar biosynthesis protein FlhA [K02400]
flhB (HTY61_14935): flagellar biosynthesis protein FlhB [K02401]
flgA (HTY61_14870): flagellar basal body P-ring formation protein FlgA [K02386]
flgB (HTY61_14890): flagellar basal body rod protein FlgB [K02387]
flgC (HTY61_14885): flagellar basal body rod protein FlgC [K02388]
flgD (HTY61_14760): flagellar hook assembly protein FlgD [K02389]
HTY61_14785: flagellar hook protein FlgE [K02390]
flgF (HTY61_14905): flagellar basal-body rod protein FlgF [K02391]
flgG (HTY61_14875): flagellar basal-body rod protein FlgG [K02392]
HTY61_14855: flagellar basal body L-ring protein FlgH [K02393]
HTY61_14865: flagellar basal body P-ring protein FlgI [K02394]
HTY61_14735: rod-binding protein [K02395]
flgK (HTY61_14780): flagellar hook-associated protein FlgK [K02396]
HTY61_14775: flagellar hook-associated family protein [K02397]
HTY61_09090: flagellin/flagellar hook associated protein [K02406]
HTY61_14825: flagellin [K02406]
HTY61_14830: flagellin [K02406]
HTY61_14840: flagellin [K02406]
motA (HTY61_14915): flagellar motor stator protein MotA [K02556]
HTY61_14810: MotB family protein [K02557]
HTY61_14805: hypothetical protein [K10564]
rpoD (HTY61_10240): RNA polymerase sigma factor RpoD [K03086]
rpoN (HTY61_14365): RNA polymerase factor sigma-54 [K03092]
